Spermidine biosynthesis in Musicola paradisiaca Ech703

Class: Amine and polyamine biosynthesis. Proteins placed by automatic annotation (unreviewed entries).

Sub-pathway: spermidine from putrescine
Step 1 of 1: spermidine synthase (EC 2.5.1.16). Genes: speE (Dd703_2836, C6CB85)
  S-adenosyl 3-(methylsulfanyl)propylamine + putrescine = S-methyl-5'-thioadenosine + spermidine + H(+) [RHEA:12721]
